Enzyme classification
Tripterygium wilfordii, MapMan bin assignment (PLAZA 5.0)

Identifier: 50
Child terms with annotated genes: Enzyme classification > EC_1 oxidoreductases (605); Enzyme classification > EC_2 transferases (582); Enzyme classification > EC_3 hydrolases (235); Enzyme classification > EC_4 lyases (42); Enzyme classification > EC_5 isomerases (11); Enzyme classification > EC_6 ligases (5)

Enzyme classification > EC_1 oxidoreductases (605):
TWI09G0051, TWI09G0105, TWI09G0107, TWI09G0143, TWI09G0169, TWI09G0279, TWI09G0281, TWI09G0320, TWI09G0340, TWI09G0376, TWI09G0391, TWI09G0523, TWI09G0658, TWI09G0690, TWI09G0693, TWI09G0821, TWI09G0851, TWI09G0854, TWI09G0858, TWI09G0894, TWI09G1003, TWI09G1093, TWI09G1199, TWI09G1201, TWI09G1272,
TWI09G1312, TWI09G1396, TWI09G1404, TWI09G1540, TWI09G1613, TWI12G0011, TWI12G0043, TWI12G0159, TWI12G0232, TWI12G0253, TWI12G0274, TWI12G0302, TWI12G0402, TWI12G0407, TWI12G0469, TWI12G0512, TWI12G0533, TWI12G0646, TWI12G0694, TWI12G0715, TWI12G0731, TWI12G0739, TWI12G0746, TWI12G0858, TWI12G0972,
TWI12G0992, TWI12G1048, TWI12G1069, TWI12G1083, TWI12G1109, TWI12G1113, TWI12G1186, TWI12G1246, TWI12G1309, TWI12G1325, TWI12G1334, TWI12G1348, TWI12G1358, TWI12G1396, TWI13G0011, TWI14G0157, TWI14G0286, TWI14G0294, TWI14G0321, TWI14G0361, TWI14G0373, TWI14G0376, TWI14G0422, TWI14G0434, TWI14G0544,
TWI14G0666, TWI14G0756, TWI14G0781, TWI14G0820, TWI14G0854, TWI14G0910, TWI14G0974, TWI14G0996, TWI14G1078, TWI14G1165, TWI14G1228, TWI14G1243, TWI14G1349, TWI14G1431, TWI15G0011, TWI15G0086, TWI15G0223, TWI15G0336, TWI15G0356, TWI15G0364, TWI15G0410, TWI15G0416, TWI15G0542, TWI15G0575, TWI15G0644,
TWI15G0801, TWI15G0857, TWI15G0919, TWI15G1012, TWI15G1034, TWI15G1071, TWI15G1114, TWI15G1165, TWI15G1233, TWI15G1240, TWI18G0010, TWI18G0184, TWI18G0235, TWI18G0475, TWI18G0502, TWI18G0668, TWI18G0842, TWI18G0884, TWI18G0998, TWI18G1105, TWI18G1432, TWI23G0008, TWI23G0204, TWI23G0280, TWI23G0470,
TWI23G0715, TWI23G0925, TWI23G0986, TWI23G1141, TWI23G1151, TWI23G1238, TWI23G1258, TWI31G0001, TWI31G0119, TWI31G0189, TWI31G0220, TWI31G0288, TWI31G0508, TWI31G0533, TWI31G0563, TWI31G0600, TWI31G0694, TWI31G0712, TWI31G0785, TWI31G0829, TWI31G0901, TWI31G0910, TWI31G0986, TWI31G1019, TWI31G1037,
TWI31G1062, TWI31G1094, TWI31G1136, TWI31G1194, TWI31G1414, TWI31G1459, TWI31G1470, TWI32G0079, TWI32G0150, TWI32G0267, TWI32G0346, TWI32G0354, TWI32G0467, TWI32G0529, TWI32G0571, TWI32G0578, TWI32G0625, TWI32G0645, TWI32G0798, TWI32G0812, TWI32G0913, TWI32G1097, TWI32G1157, TWI32G1176, TWI34G0055,
TWI34G0131, TWI34G0186, TWI34G0197, TWI34G0260, TWI34G0367, TWI34G0660, TWI34G0663, TWI34G0854, TWI34G0956, TWI34G1218, TWI34G1246, TWI34G1249, TWI34G1276, TWI34G1313, TWI34G1586, TWI34G1706, TWI34G1708, TWI34G1943, TWI36G0066, TWI36G0102, TWI36G0116, TWI36G0208, TWI36G0297, TWI36G0410, TWI36G0537,
TWI36G0578, TWI36G0595, TWI36G0615, TWI36G0740, TWI36G0785, TWI36G0812, TWI36G0878, TWI36G0950, TWI36G1020, TWI36G1074, TWI36G1095, TWI36G1277, TWI36G1296, TWI36G1429, TWI36G1435, TWI36G1536, TWI36G1597, TWI38G0023, TWI38G0058, TWI38G0092, TWI38G0105, TWI38G0159, TWI38G0341, TWI38G0520, TWI38G0535,
TWI38G0555, TWI38G0570, TWI38G0586, TWI38G0596, TWI38G0638, TWI38G0640, TWI38G0646, TWI38G0657, TWI38G0701, TWI38G0755, TWI38G0782, TWI38G0939, TWI38G1003, TWI38G1024, TWI38G1038, TWI38G1055, TWI38G1062, TWI38G1124, TWI38G1182, TWI38G1192, TWI38G1242, TWI38G1271, TWI38G1350, TWI38G1365, TWI38G1390,
TWI38G1433, TWI38G1434, TWI38G1447, TWI38G1460, TWI38G1519, TWI38G1539, TWI38G1597, TWI38G1676, TWI38G1739, TWI38G1775, TWI38G1859, TWI38G1890, TWI38G1949, TWI38G1970, TWI38G2013, TWI38G2014, TWI38G2103, TWI38G2160, TWI38G2199, TWI38G2235, TWI38G2345, TWI38G2378, TWI39G0057, TWI39G0101, TWI39G0126,
TWI39G0136, TWI39G0138, TWI39G0159, TWI39G0202, TWI39G0220, TWI39G0221, TWI39G0264, TWI39G0266, TWI39G0284, TWI39G0288, TWI39G0313, TWI39G0315, TWI39G0350, TWI39G0396, TWI39G0403, TWI39G0439, TWI39G0472, TWI39G0480, TWI39G0532, TWI39G0539, TWI39G0555, TWI39G0571, TWI39G0593, TWI39G0603, TWI39G0610,
TWI39G0612, TWI39G0636, TWI39G0650, TWI39G0692, TWI39G0700, TWI39G0776, TWI39G0799, TWI39G0817, TWI39G0884, TWI39G0926, TWI39G0947, TWI39G0951, TWI39G0954, TWI39G0984, TWI39G1049, TWI39G1051, TWI39G1133, TWI39G1153, TWI39G1155, TWI39G1202, TWI39G1213, TWI39G1227, TWI39G1290, TWI39G1306, TWI53G0033,
TWI53G0053, TWI53G0077, TWI53G0114, TWI53G0349, TWI53G0592, TWI53G0629, TWI53G0750, TWI53G0793, TWI53G0825, TWI53G1085, TWI53G1127, TWI53G1184, TWI53G1208, TWI53G1255, TWI53G1358, TWI53G1367, TWI53G1420, TWI53G1628, TWI53G1667, TWI53G1734, TWI53G1750, TWI53G1813, TWI53G1828, TWI53G1838, TWI53G1855,
TWI53G1886, TWI53G1914, TWI53G1917, TWI53G1962, TWI53G2013, TWI53G2035, TWI53G2061, TWI53G2121, TWI56G0040, TWI56G0058, TWI56G0150, TWI56G0171, TWI56G0264, TWI56G0289, TWI56G0317, TWI56G0336, TWI56G0338, TWI56G0341, TWI56G0356, TWI56G0369, TWI56G0451, TWI56G0533, TWI56G0549, TWI56G0561, TWI56G0577,
TWI56G0637, TWI56G0650, TWI56G0723, TWI56G0736, TWI56G0772, TWI56G0775, TWI56G0785, TWI56G0786, TWI56G0803, TWI56G0855, TWI56G0940, TWI56G0982, TWI56G1000, TWI56G1022, TWI56G1039, TWI56G1060, TWI56G1105, TWI56G1166, TWI56G1167, TWI56G1191, TWI56G1205, TWI56G1343, TWI56G1345, TWI56G1394, TWI56G1402,
TWI56G1407, TWI56G1420, TWI59G0034, TWI59G0059, TWI59G0115, TWI59G0233, TWI59G0280, TWI59G0484, TWI59G0543, TWI59G0563, TWI59G0669, TWI59G0812, TWI59G0916, TWI59G1190, TWI59G1290, TWI59G1436, TWI60G0024, TWI60G0032, TWI60G0066, TWI60G0120, TWI60G0206, TWI60G0273, TWI60G0426, TWI60G0577, TWI60G0597,
TWI60G0627, TWI60G0637, TWI60G0716, TWI60G0902, TWI60G0903, TWI60G0989, TWI60G1135, TWI60G1276, TWI60G1307, TWI60G1355, TWI60G1357, TWI60G1425, TWI60G1444, TWI60G1462, TWI60G1506, TWI60G1529, TWI60G1623, TWI60G1674, TWI60G1692, TWI63G0064, TWI63G0162, TWI63G0265, TWI63G0298, TWI63G0382, TWI63G0454,
TWI63G0457, TWI63G0492, TWI63G0568, TWI63G0630, TWI63G0684, TWI63G1297, TWI63G1459, TWI63G1512, TWI63G1708, TWI63G1798, TWI73G0030, TWI73G0083, TWI73G0094, TWI73G0170, TWI73G0177, TWI73G0233, TWI73G0263, TWI73G0335, TWI73G0453, TWI73G0473, TWI73G0557, TWI73G0636, TWI73G0809, TWI73G0894, TWI73G0949,
TWI73G1007, TWI73G1057, TWI73G1066, TWI73G1116, TWI73G1230, TWI74G0079, TWI74G0104, TWI74G0154, TWI74G0195, TWI74G0387, TWI74G0464, TWI74G0521, TWI74G0541, TWI74G0573, TWI74G0581, TWI74G0621, TWI74G0691, TWI74G0726, TWI74G0755, TWI74G0766, TWI74G0781, TWI74G0902, TWI74G0958, TWI74G0985, TWI74G1008,
TWI74G1114, TWI74G1134, TWI74G1140, TWI74G1150, TWI74G1206, TWI74G1231, TWI74G1310, TWI74G1335, TWI74G1338, TWI74G1339, TWI74G1347, TWI74G1386, TWI74G1518, TWI74G1527, TWI74G1562, TWI74G1567, TWI74G1623, TWI74G1671, TWI74G1673, TWI74G1680, TWI75G0093, TWI75G0101, TWI75G0450, TWI75G0471, TWI75G0670,
TWI75G0862, TWI75G0991, TWI75G1032, TWI75G1125, TWI75G1263, TWI75G1285, TWI75G1311, TWI75G1386, TWI75G1479, TWI75G1575, TWI75G1663, TWI75G1736, TWI75G1841, TWI75G1847, TWI77G0042, TWI77G0425, TWI77G0430, TWI77G0495, TWI77G0497, TWI77G0525, TWI77G0563, TWI77G0727, TWI77G0737, TWI77G0747, TWI77G0777,
TWI77G0805, TWI77G0953, TWI77G1016, TWI79G0150, TWI79G0226, TWI79G0242, TWI79G0270, TWI79G0274, TWI79G0281, TWI79G0378, TWI79G0431, TWI79G0471, TWI79G0524, TWI79G0608, TWI79G0658, TWI79G0685, TWI79G0827, TWI79G0922, TWI79G0933, TWI79G0999, TWI79G1171, TWI79G1292, TWI79G1317, TWI79G1375, TWI79G1552,
TWI79G1675, TWI79G1735, TWI79G1781, TWI81G0003, TWI81G0018, TWI81G0051, TWI81G0078, TWI81G0090, TWI81G0161, TWI81G0238, TWI81G0270, TWI81G0290, TWI81G0300, TWI81G0359, TWI81G0391, TWI81G0446, TWI81G0468, TWI81G0592, TWI81G0639, TWI81G0689, TWI81G0738, TWI81G0751, TWI81G0769, TWI81G0770, TWI81G0863,
TWI81G0896, TWI81G0905, TWI81G0995, TWI81G1037, TWI81G1090

Enzyme classification > EC_2 transferases (582):
TWI09G0073, TWI09G0193, TWI09G0228, TWI09G0305, TWI09G0399, TWI09G0435, TWI09G0497, TWI09G0543, TWI09G0637, TWI09G0921, TWI09G1124, TWI09G1161, TWI09G1174, TWI09G1222, TWI09G1244, TWI12G0018, TWI12G0083, TWI12G0095, TWI12G0149, TWI12G0213, TWI12G0289, TWI12G0297, TWI12G0306, TWI12G0314, TWI12G0362,
TWI12G0393, TWI12G0459, TWI12G0527, TWI12G0654, TWI12G1029, TWI12G1046, TWI12G1145, TWI12G1161, TWI12G1221, TWI12G1238, TWI12G1378, TWI12G1442, TWI14G0057, TWI14G0103, TWI14G0144, TWI14G0170, TWI14G0205, TWI14G0236, TWI14G0339, TWI14G0345, TWI14G0538, TWI14G0566, TWI14G0663, TWI14G0865, TWI14G0932,
TWI14G0961, TWI14G1192, TWI14G1309, TWI14G1370, TWI14G1375, TWI14G1378, TWI15G0024, TWI15G0154, TWI15G0286, TWI15G0294, TWI15G0301, TWI15G0302, TWI15G0486, TWI15G0521, TWI15G0664, TWI15G0823, TWI15G0935, TWI15G0964, TWI15G1226, TWI15G1229, TWI18G0005, TWI18G0020, TWI18G0038, TWI18G0043, TWI18G0166,
TWI18G0374, TWI18G0375, TWI18G0425, TWI18G0490, TWI18G0498, TWI18G0561, TWI18G0678, TWI18G0679, TWI18G0690, TWI18G0767, TWI18G0779, TWI18G0782, TWI18G0785, TWI18G0804, TWI18G0860, TWI18G0916, TWI18G0922, TWI18G0993, TWI18G1011, TWI18G1069, TWI18G1233, TWI18G1288, TWI18G1310, TWI18G1357, TWI18G1392,
TWI18G1415, TWI23G0018, TWI23G0023, TWI23G0411, TWI23G0428, TWI23G0472, TWI23G0510, TWI23G0866, TWI23G1144, TWI23G1323, TWI31G0082, TWI31G0470, TWI31G0869, TWI31G0963, TWI31G1097, TWI31G1229, TWI31G1347, TWI32G0047, TWI32G0055, TWI32G0117, TWI32G0126, TWI32G0266, TWI32G0286, TWI32G0301, TWI32G0315,
TWI32G0378, TWI32G0456, TWI32G0482, TWI32G0567, TWI32G0610, TWI32G0676, TWI32G0686, TWI32G0687, TWI32G0703, TWI32G0706, TWI32G0806, TWI32G0856, TWI32G0881, TWI32G1090, TWI32G1098, TWI32G1142, TWI32G1177, TWI32G1190, TWI32G1213, TWI32G1315, TWI32G1333, TWI32G1335, TWI32G1366, TWI34G0017, TWI34G0067,
TWI34G0069, TWI34G0113, TWI34G0122, TWI34G0133, TWI34G0289, TWI34G0294, TWI34G0322, TWI34G0482, TWI34G0542, TWI34G0626, TWI34G0711, TWI34G0782, TWI34G0940, TWI34G0980, TWI34G1025, TWI34G1033, TWI34G1048, TWI34G1137, TWI34G1149, TWI34G1193, TWI34G1357, TWI34G1376, TWI34G1547, TWI34G1651, TWI34G1667,
TWI34G1703, TWI34G1770, TWI34G1779, TWI34G1928, TWI34G2006, TWI36G0072, TWI36G0104, TWI36G0156, TWI36G0191, TWI36G0329, TWI36G0446, TWI36G0502, TWI36G0702, TWI36G0715, TWI36G0843, TWI36G0857, TWI36G0933, TWI36G0944, TWI36G1019, TWI36G1212, TWI36G1381, TWI36G1386, TWI36G1448, TWI36G1489, TWI36G1494,
TWI36G1581, TWI36G1610, TWI36G1620, TWI36G1723, TWI38G0061, TWI38G0118, TWI38G0134, TWI38G0146, TWI38G0272, TWI38G0360, TWI38G0481, TWI38G0515, TWI38G0542, TWI38G0560, TWI38G0614, TWI38G0660, TWI38G0693, TWI38G0765, TWI38G0773, TWI38G0849, TWI38G0874, TWI38G0896, TWI38G0989, TWI38G1010, TWI38G1058,
TWI38G1095, TWI38G1178, TWI38G1208, TWI38G1215, TWI38G1301, TWI38G1485, TWI38G1540, TWI38G1659, TWI38G1710, TWI38G1851, TWI38G1866, TWI38G1872, TWI38G1946, TWI38G1961, TWI38G2012, TWI38G2088, TWI38G2181, TWI38G2184, TWI38G2342, TWI38G2372, TWI39G0062, TWI39G0109, TWI39G0153, TWI39G0194, TWI39G0212,
TWI39G0234, TWI39G0256, TWI39G0271, TWI39G0335, TWI39G0362, TWI39G0386, TWI39G0507, TWI39G0543, TWI39G0646, TWI39G0663, TWI39G0668, TWI39G0672, TWI39G0707, TWI39G0724, TWI39G0744, TWI39G0809, TWI39G0822, TWI39G0828, TWI39G0849, TWI39G0931, TWI39G1055, TWI39G1084, TWI39G1088, TWI53G0082, TWI53G0124,
TWI53G0189, TWI53G0235, TWI53G0357, TWI53G0389, TWI53G0406, TWI53G0429, TWI53G0574, TWI53G0748, TWI53G0759, TWI53G0841, TWI53G0849, TWI53G0942, TWI53G1038, TWI53G1274, TWI53G1436, TWI53G1475, TWI53G1688, TWI53G1704, TWI53G1825, TWI53G1999, TWI53G2004, TWI53G2066, TWI56G0176, TWI56G0206, TWI56G0210,
TWI56G0227, TWI56G0252, TWI56G0287, TWI56G0315, TWI56G0353, TWI56G0382, TWI56G0389, TWI56G0615, TWI56G0622, TWI56G0623, TWI56G0675, TWI56G0905, TWI56G1028, TWI56G1044, TWI56G1119, TWI56G1178, TWI56G1199, TWI56G1327, TWI56G1329, TWI56G1366, TWI56G1437, TWI56G1492, TWI59G0199, TWI59G0268, TWI59G0345,
TWI59G0486, TWI59G0532, TWI59G0666, TWI59G0744, TWI59G0837, TWI59G0958, TWI59G0972, TWI59G0974, TWI59G1047, TWI59G1049, TWI59G1075, TWI59G1135, TWI59G1225, TWI59G1235, TWI59G1276, TWI59G1330, TWI59G1335, TWI59G1391, TWI59G1402, TWI60G0002, TWI60G0013, TWI60G0045, TWI60G0103, TWI60G0110, TWI60G0145,
TWI60G0146, TWI60G0239, TWI60G0256, TWI60G0279, TWI60G0304, TWI60G0329, TWI60G0349, TWI60G0368, TWI60G0372, TWI60G0402, TWI60G0404, TWI60G0415, TWI60G0455, TWI60G0537, TWI60G0538, TWI60G0605, TWI60G0645, TWI60G0671, TWI60G0672, TWI60G0709, TWI60G0710, TWI60G0734, TWI60G0761, TWI60G0819, TWI60G0827,
TWI60G0910, TWI60G0912, TWI60G1167, TWI60G1215, TWI60G1229, TWI60G1264, TWI60G1266, TWI60G1294, TWI60G1336, TWI60G1342, TWI60G1344, TWI60G1432, TWI60G1514, TWI60G1547, TWI60G1553, TWI60G1558, TWI60G1629, TWI60G1639, TWI60G1650, TWI60G1664, TWI63G0222, TWI63G0226, TWI63G0246, TWI63G0305, TWI63G0456,
TWI63G0508, TWI63G0601, TWI63G0616, TWI63G0662, TWI63G0692, TWI63G0948, TWI63G0966, TWI63G1085, TWI63G1102, TWI63G1162, TWI63G1208, TWI63G1255, TWI63G1409, TWI63G1415, TWI63G1471, TWI63G1541, TWI63G1551, TWI63G1605, TWI63G1654, TWI63G1704, TWI63G1738, TWI63G1803, TWI73G0022, TWI73G0024, TWI73G0058,
TWI73G0098, TWI73G0189, TWI73G0202, TWI73G0280, TWI73G0559, TWI73G0650, TWI73G0705, TWI73G0732, TWI73G0807, TWI73G0871, TWI73G1047, TWI73G1101, TWI74G0082, TWI74G0142, TWI74G0224, TWI74G0382, TWI74G0424, TWI74G0442, TWI74G0463, TWI74G0512, TWI74G0520, TWI74G0525, TWI74G0542, TWI74G0544, TWI74G0572,
TWI74G0788, TWI74G0925, TWI74G0954, TWI74G0968, TWI74G1048, TWI74G1049, TWI74G1077, TWI74G1209, TWI74G1269, TWI74G1307, TWI74G1324, TWI74G1391, TWI74G1392, TWI74G1446, TWI74G1490, TWI74G1512, TWI74G1638, TWI74G1650, TWI75G0083, TWI75G0306, TWI75G0322, TWI75G0367, TWI75G0380, TWI75G0615, TWI75G0666,
TWI75G0672, TWI75G0801, TWI75G0912, TWI75G0962, TWI75G0970, TWI75G0979, TWI75G1064, TWI75G1070, TWI75G1087, TWI75G1239, TWI75G1248, TWI75G1473, TWI75G1520, TWI75G1524, TWI75G1532, TWI75G1601, TWI75G1608, TWI75G1658, TWI75G1670, TWI75G1731, TWI75G1845, TWI77G0086, TWI77G0156, TWI77G0185, TWI77G0189,
TWI77G0234, TWI77G0251, TWI77G0345, TWI77G0441, TWI77G0458, TWI77G0465, TWI77G0484, TWI77G0570, TWI77G0577, TWI77G0583, TWI77G0600, TWI77G0659, TWI77G0748, TWI77G0765, TWI77G0788, TWI77G0849, TWI77G0912, TWI77G0915, TWI77G0932, TWI77G0946, TWI77G0951, TWI77G0995, TWI79G0121, TWI79G0144, TWI79G0155,
TWI79G0182, TWI79G0357, TWI79G0421, TWI79G0441, TWI79G0449, TWI79G0481, TWI79G0500, TWI79G0704, TWI79G1002, TWI79G1020, TWI79G1060, TWI79G1102, TWI79G1242, TWI79G1325, TWI79G1330, TWI79G1490, TWI79G1498, TWI81G0024, TWI81G0042, TWI81G0048, TWI81G0070, TWI81G0107, TWI81G0109, TWI81G0112, TWI81G0132,
TWI81G0278, TWI81G0291, TWI81G0327, TWI81G0330, TWI81G0345, TWI81G0372, TWI81G0378, TWI81G0427, TWI81G0437, TWI81G0522, TWI81G0549, TWI81G0578, TWI81G0580, TWI81G0583, TWI81G0587, TWI81G0593, TWI81G0625, TWI81G0635, TWI81G0661, TWI81G0682, TWI81G0705, TWI81G0706, TWI81G0718, TWI81G0734, TWI81G0816,
TWI81G0848, TWI81G0859, TWI81G0872, TWI81G0903, TWI81G0929, TWI81G1031, TWI81G1096

Enzyme classification > EC_3 hydrolases (235):
TWI32G0377, TWI79G1008, TWI63G1606, TWI32G0672, TWI79G0374, TWI63G1721, TWI53G0372, TWI63G0420, TWI59G0567, TWI09G0863, TWI73G1157, TWI31G1204, TWI34G0030, TWI31G1393, TWI15G0399, TWI63G1749, TWI75G1297, TWI18G1066, TWI77G0726, TWI60G0786, TWI38G0508, TWI39G1160, TWI32G0589, TWI38G1200, TWI34G0924,
TWI14G0652, TWI60G1270, TWI23G0650, TWI53G1069, TWI31G0764, TWI23G0897, TWI38G0930, TWI73G0407, TWI32G1023, TWI81G0772, TWI53G0904, TWI53G0451, TWI18G1337, TWI09G0852, TWI75G0930, TWI38G1468, TWI34G1025, TWI31G0232, TWI12G1418, TWI12G1311, TWI63G1137, TWI34G0339, TWI09G0106, TWI73G0484, TWI36G1596,
TWI75G0467, TWI81G0605, TWI59G1480, TWI79G0491, TWI31G0597, TWI75G1164, TWI73G0598, TWI53G0766, TWI53G1190, TWI15G0541, TWI63G1540, TWI56G0177, TWI60G1303, TWI31G0935, TWI14G0515, TWI73G0310, TWI74G0461, TWI18G0651, TWI09G0774, TWI18G1363, TWI14G0165, TWI73G0781, TWI73G1159, TWI77G0937, TWI34G0566,
TWI23G0683, TWI09G0809, TWI79G0688, TWI34G1057, TWI81G0479, TWI34G0017, TWI23G1085, TWI09G0207, TWI79G1616, TWI59G0962, TWI09G0657, TWI36G0143, TWI63G1445, TWI63G1666, TWI34G1798, TWI34G0461, TWI73G0722, TWI14G1303, TWI75G1003, TWI73G0195, TWI38G2185, TWI81G0679, TWI09G0827, TWI14G1146, TWI79G0304,
TWI18G0289, TWI09G0386, TWI63G0875, TWI56G1006, TWI38G1943, TWI39G0567, TWI75G1781, TWI79G1593, TWI36G1298, TWI59G0622, TWI63G0481, TWI59G0174, TWI32G0030, TWI18G1458, TWI34G0587, TWI63G0131, TWI38G0463, TWI32G0517, TWI63G0019, TWI18G0493, TWI32G0546, TWI14G1026, TWI77G0694, TWI73G0442, TWI60G0998,
TWI39G0998, TWI60G1429, TWI12G1004, TWI32G0286, TWI79G1477, TWI12G0186, TWI34G1778, TWI59G1187, TWI75G1830, TWI63G0349, TWI18G0669, TWI12G1211, TWI74G1355, TWI73G0939, TWI77G0276, TWI12G1000, TWI12G1126, TWI12G0763, TWI77G0221, TWI34G0122, TWI63G1669, TWI53G0304, TWI38G1211, TWI32G1335, TWI38G0090,
TWI56G0461, TWI81G0377, TWI53G1564, TWI63G0832, TWI36G0870, TWI23G1328, TWI73G0727, TWI63G1171, TWI59G0035, TWI81G0657, TWI32G0604, TWI32G1307, TWI36G0838, TWI63G1314, TWI36G0636, TWI60G1378, TWI53G1174, TWI60G0525, TWI34G1399, TWI32G1126, TWI34G0433, TWI59G1439, TWI63G1292, TWI31G0349, TWI53G1160,
TWI12G0247, TWI53G0710, TWI09G0343, TWI39G0718, TWI34G0004, TWI56G0765, TWI73G0206, TWI18G0738, TWI12G0668, TWI34G0156, TWI75G0830, TWI79G0075, TWI31G1143, TWI36G0163, TWI38G0033, TWI38G0678, TWI09G0582, TWI09G0804, TWI34G0009, TWI38G0726, TWI39G0022, TWI32G0343, TWI77G0789, TWI15G1007, TWI63G0599,
TWI36G1774, TWI23G0503, TWI34G1137, TWI31G0511, TWI23G1199, TWI34G0935, TWI81G0968, TWI56G1103, TWI31G1203, TWI34G1858, TWI32G1270, TWI79G0881, TWI38G1951, TWI60G0124, TWI56G0720, TWI14G0410, TWI32G0881, TWI32G0139, TWI14G0464, TWI18G0039, TWI77G0785, TWI09G1288, TWI09G1559, TWI74G0908, TWI09G1508,
TWI60G0437, TWI60G1598, TWI12G0928, TWI60G1442, TWI79G1368, TWI32G0807, TWI73G0629, TWI18G0432, TWI36G0560, TWI79G0850

Enzyme classification > EC_4 lyases (42):
TWI38G1310, TWI81G0324, TWI75G1094, TWI81G0815, TWI79G1403, TWI15G0102, TWI77G0191, TWI81G0867, TWI34G0882, TWI60G0097, TWI73G0510, TWI73G0523, TWI53G0579, TWI53G1293, TWI31G0497, TWI74G0013, TWI81G0408, TWI81G0750, TWI77G0014, TWI09G1619, TWI53G0748, TWI81G0617, TWI74G0474, TWI23G0217, TWI09G0466,
TWI31G0221, TWI13G0008, TWI31G1058, TWI39G0049, TWI81G0584, TWI81G0207, TWI09G1522, TWI79G1084, TWI75G1694, TWI32G0182, TWI14G0751, TWI53G0609, TWI79G1262, TWI81G1061, TWI38G1499, TWI38G0248, TWI09G0269

Enzyme classification > EC_5 isomerases (11):
TWI18G0776 TWI32G0580 TWI32G1341 TWI34G1113 TWI36G1456 TWI38G0628 TWI53G0439 TWI63G0465 TWI63G1442 TWI73G0752 TWI74G1089

Enzyme classification > EC_6 ligases (5):
- TWI31G0169
- TWI81G0354
- TWI56G0090
- TWI59G0796
- TWI15G0387
